Organism: Lupinus albus
Source: MapMan bin assignment (PLAZA 5.0)

Genes assigned to this bin (1):
- Lalb_Chr03g0032311

MapMan bin: Coenzyme metabolism > chlorophyll metabolism > chlorophyll catabolism > chlorophyll b reductase complex > component NOL
Identifier: 7.13.2.4.2
Parent bin: Coenzyme metabolism > chlorophyll metabolism > chlorophyll catabolism > chlorophyll b reductase complex
